MapMan bin: Vesicle trafficking > exocytic trafficking > exocytosis regulation > Exocyst-associated SCD complex > component SCD2
Species: Calamus simplicifolius
Database: MapMan bin assignment (PLAZA 5.0)
Identifier: 22.5.2.1.2
Parent bin: Vesicle trafficking > exocytic trafficking > exocytosis regulation > Exocyst-associated SCD complex

Genes assigned to this bin (3):
- CALSI_Maker00016663
- CALSI_Maker00018832
- CALSI_Maker00037144
